Glutathione biosynthesis in Paramesorhizobium leguminum

Class: Sulfur metabolism. Proteins placed by automatic annotation (unreviewed entries).

Sub-pathway: glutathione from L-cysteine and L-glutamate
Step 2 of 2: glutathione synthase (EC 6.3.2.3). Genes: gshB (C7477_10421, A0A318TD86)
  gamma-L-glutamyl-L-cysteine + glycine + ATP = glutathione + ADP + phosphate + H(+) [RHEA:13557]
